Organism: Oryza sativa ssp. japonica
Source: MapMan bin assignment (PLAZA 5.0)

Genes assigned to this bin (13):
- LOC4325335 (type IV inositol polyphosphate 5-phosphatase 3)
- LOC4325585 (type IV inositol polyphosphate 5-phosphatase 3)
- LOC107276788 (type I inositol polyphosphate 5-phosphatase 8)
- LOC4332194 (type IV inositol polyphosphate 5-phosphatase 9)
- LOC4331699 (type I inositol polyphosphate 5-phosphatase 4)
- LOC4339154 (type I inositol polyphosphate 5-phosphatase 10)
- LOC4334397 (type IV inositol polyphosphate 5-phosphatase 7)
- LOC4345612 (type IV inositol polyphosphate 5-phosphatase 9)
- LOC4346970 (type IV inositol polyphosphate 5-phosphatase 9)
- LOC4348658 (type I inositol polyphosphate 5-phosphatase 4)
- LOC4342537 (type I inositol polyphosphate 5-phosphatase 4)
- LOC4330748 (type I inositol polyphosphate 5-phosphatase 5)
- LOC4340527 (type I inositol polyphosphate 5-phosphatase 10)

MapMan bin: Multi-process regulation > phosphatidylinositol and inositol phosphate system > degradation > 5-phosphatase activities > type-I inositol-polyphosphate 5-phosphatase
Identifier: 27.5.2.4.1
Parent bin: Multi-process regulation > phosphatidylinositol and inositol phosphate system > degradation > 5-phosphatase activities
